Pathway: Focal adhesion - Sarcophilus harrisii (Tasmanian devil)
KEGG pathway shr04510
Organism: Sarcophilus harrisii (Tasmanian devil) (Eukaryotes > Animals > Mammals > other Metatheria)
Projected from a reference pathway through KEGG orthologs, so not all of it need apply to this organism.
Class: Cellular Processes > Cellular community - eukaryotes

Cell-matrix adhesions play essential roles in important biological processes including cell motility, cell proliferation, cell differentiation, regulation of gene expression and cell survival. At the cell-extracellular matrix contact points, specialized structures are formed and termed focal adhesions, where bundles of actin filaments are anchored to transmembrane receptors of the integrin family through a multi-molecular complex of junctional plaque proteins. Some of the constituents of focal adhesions participate in the structural link between membrane receptors and the actin cytoskeleton, while others are signalling molecules, including different protein kinases and phosphatases, their substrates, and various adapter proteins. Integrin signaling is dependent upon the non-receptor tyrosine kinase activities of the FAK and src proteins as well as the adaptor protein functions of FAK, src and Shc to initiate downstream signaling events. These signalling events culminate in reorganization of the actin cytoskeleton; a prerequisite for changes in cell shape and motility, and gene expression. Similar morphological alterations and modulation of gene expression are initiated by the binding of growth factors to their respective receptors, emphasizing the considerable crosstalk between adhesion- and growth factor-mediated signalling.

Interactions and regulation (reference wiring, genes placed by orthology)
* Key: -> activation, -| inhibition, => induced expression, =| repressed expression, --- binding, -+- dissociation, ..> indirect effect, -/- lost interaction, ... state change.
* VWF group (VWF, THBS1, THBS2, THBS4, THBS3, COMP, LAMC1, LAMB1, LAMA2, LAMA1, FN1, COL1A2, COL1A1, COL2A1, COL4A3, COL4A4, COL4A2, COL4A1, COL4A5, COL6A6, COL6A5, COL6A3, COL6A1, COL6A2, COL9A1, COL9A3, COL9A2, LAMA5, LAMA3, LAMA4, LAMB3, LAMB4, LAMC2, LAMC3, CHAD, RELN, SPP1, VTN, TNC, TNN, TNR, TNXB, IBSP, 111721183 [COL6A], 100931469 [LAMB2], 111719421 [LAMB2]) -> the complex of ITGB1 group (ITGB1, ITGB3, ITGB4, ITGB6, ITGB7, ITGB8) + ITGA2B group (ITGA2B, ITGA1, ITGA2, ITGA3, ITGA4, ITGA5, ITGA6, ITGAV, ITGA7, ITGA8, ITGA9, ITGA10, ITGA11)
* FLNA/FLNB --- the complex of ITGB1 group + ITGA2B group
* ZYX --- ACTN4/ACTN1; ACTB group (ACTB, ACTG1, 100916712 [ACTB_G1], 100923807 [ACTB_G1])
* ACTN4/ACTN1 --- the complex of ITGB1 group + ITGA2B group
* VASP --- the complex of ITGB1 group + ITGA2B group; ACTB group
* EMP2 --- ITGB1 group
* ITGB1 group --- CAV1/CAV2/CAV3; PRKCA/PRKCB/PRKCG
* ITGB1 group -> SRC; PTK2
* CAV1/CAV2/CAV3 -> FYN
* FYN -> SHC1 group (SHC1, SHC2, SHC3, SHC4) (phosphorylation)
* SHC1 group -> GRB2
* GRB2 -> SOS1/SOS2
* SOS1/SOS2 -> HRAS/100929168 [HRAS]
* HRAS/100929168 [HRAS] -> PIK3CB group (PIK3CB, PIK3CA, PIK3CD, PIK3R1, PIK3R2, PIK3R3); RAF1
* PIK3CB group is linked to ILK, PDPK1, AKT3/AKT1/AKT2 and VAV3/VAV2/VAV1 via Phosphatidylinositol-3,4,5-trisphosphate
* PDPK1 phosphorylates AKT3/AKT1/AKT2
* AKT3/AKT1/AKT2 -| GSK3B (phosphorylation)
* GSK3B -| CTNNB1 (phosphorylation)
* CTNNB1 => CCND1/CCND2/CCND3
* ILK --- PXN
* ILK phosphorylates AKT3/AKT1/AKT2
* PXN --- the complex of ITGB1 group + ITGA2B group; VCL; PARVB/PARVG/PARVA
* PXN ..> ACTB group
* PARVB/PARVG/PARVA --- the complex of ITGB1 group + ITGA2B group; ILK; ACTB group
* VCL --- ACTN4/ACTN1; TLN2/TLN1; ACTB group
* TLN2/TLN1 --- the complex of ITGB1 group + ITGA2B group
* VAV3/VAV2/VAV1 -> RAC1/RAC2/RAC3
* RAC1/RAC2/RAC3 -> PAK1 group (PAK1, PAK4, PAK5, PAK6, 100926699 [PAK3])
* RAC1/RAC2/RAC3 ..> MAPK9/MAPK10/MAPK8 (phosphorylation)
* RAC1/RAC2/RAC3 -> ACTB group (indirect effect)
* PAK1 group phosphorylates RAF1 and MAP2K1
* PAK1 group -| MYLK4/MYLK3 (phosphorylation)
* MYLK4/MYLK3 -> MYL2 group (MYL2, MYL5, MYL7, MYL9, MYL11, 100919651 [MYL12], 100920097 [MYL12]) (phosphorylation)
* MYL2 group -> ACTB group
* RAF1 phosphorylates MAP2K1
* RAF1 -| BAD (phosphorylation)
* MAP2K1 phosphorylates MAPK1/MAPK3
* MAP2K1 -| BAD (phosphorylation)
* MAPK1/MAPK3 phosphorylates ELK1 and BCL2
* ELK1 => CCND1/CCND2/CCND3; XIAP/100914028 [BIRC2_3]/100933131 [BIRC2_3]
* MAPK9/MAPK10/MAPK8 phosphorylates JUN
* JUN => CCND1/CCND2/CCND3
* PRKCA/PRKCB/PRKCG -> PTK2 (phosphorylation)
* PTK2 -> PIK3CB group; GRB2
* PTK2 phosphorylates SRC, RASGRF1 and BCAR1
* PTK2 -> SHC1 group; PXN (phosphorylation)
* PTK2 ..> CAPN2
* RASGRF1 -> RHOA
* RHOA -> DIAPH1; ROCK1/ROCK2; PIP5K1C/PIP5K1B/PIP5K1A
* ROCK1/ROCK2 phosphorylates MYL2 group
* ROCK1/ROCK2 -| PPP1CA group (PPP1CA, PPP1CC, PPP1CB, PPP1R12A, PPP1R12B, PPP1R12C) (phosphorylation)
* PPP1CA group -| MYL2 group (dephosphorylation)
* DIAPH1 ..> ACTB group
* PIP5K1C/PIP5K1B/PIP5K1A is linked to VCL and ACTB group via 1-Phosphatidyl-D-myo-inositol 4,5-bisphosphate
* SRC phosphorylates ARHGAP35/ARHGAP5
* ARHGAP35/ARHGAP5 -| RHOA
* CAPN2 -| TLN2/TLN1
* BCAR1 -> CRKL/CRK
* CRKL/CRK -> DOCK1; RAPGEF1; PXN
* RAPGEF1 -> RAP1A/RAP1B
* RAP1A/RAP1B -> MAPK9/MAPK10/MAPK8; BRAF
* BRAF phosphorylates MAP2K1
* DOCK1 -> RAC1/RAC2/RAC3
* PTEN -| PTK2 (dephosphorylation)
* PTEN -| Phosphatidylinositol-3,4,5-trisphosphate (dephosphorylation)
* Phosphatidylinositol-3,4,5-trisphosphate -> ILK; PDPK1; AKT3/AKT1/AKT2
* CDC42 -> PAK1 group
* CDC42 -> ACTB group; RAC1/RAC2/RAC3 (indirect effect)
* EGF group (EGF, PDGFA, PDGFB, VEGFA, VEGFB, PGF, VEGFD, VEGFC, PDGFD, PDGFC, IGF1, HGF, 116422035 [PDGFA]) -> EGFR group (EGFR, PDGFRA, ERBB2, IGF1R, PDGFRB, FLT1, FLT4, KDR, MET, 111721579 [FLT1])
* EGFR group -> SHC1 group; PTK2; PIK3CB group
* EMP1 --- EGFR group

Genes
* MAPK1 (100913231): mitogen-activated protein kinase 1 isoform X1 [K04371; EC 2.7.11.24]
* AKT3 (100913262): RAC-gamma serine/threonine-protein kinase [K04456; EC 2.7.11.1]
* PRKCA (100913337): protein kinase C alpha type [K02677; EC 2.7.11.13]
* VEGFA (100913423): vascular endothelial growth factor A [K05448]
* ITGA8 (100913539): integrin alpha-8 [K06584]
* ITGB6 (100913762): integrin beta-6 [K06589]
* THBS2 (100913793): thrombospondin-2 [K04659]
* ITGB1 (100913968): integrin beta-1 isoform X1 [K05719]
* EGFR (100914017): epidermal growth factor receptor isoform X1 [K04361; EC 2.7.10.1]
* 100914028: baculoviral IAP repeat-containing protein 2 isoform X1 [K16060]
* RAPGEF1 (100914252): rap guanine nucleotide exchange factor 1 isoform X5 [K06277]
* ARHGAP5 (100914676): rho GTPase-activating protein 5 [K13709]
* ELK1 (100914678): ETS domain-containing protein Elk-1 [K04375]
* ERBB2 (100914727): receptor tyrosine-protein kinase erbB-2 isoform X1 [K05083; EC 2.7.10.1]
* SHC3 (100914800): SHC-transforming protein 3 isoform X1 [K17448]
* ILK (100915068): integrin-linked protein kinase isoform X1 [K06272; EC 2.7.11.1]
* PPP1CA (100915116): serine/threonine-protein phosphatase PP1-alpha catalytic subunit [K06269; EC 3.1.3.16]
* COL2A1 (100915177): collagen alpha-1(II) chain isoform X2 [K19719]
* DOCK1 (100915278): LOW QUALITY PROTEIN: dedicator of cytokinesis protein 1 [K13708]
* CCND2 (100915359): G1/S-specific cyclin-D2 [K10151]
* HGF (100915696): hepatocyte growth factor isoform X1 [K05460]
* COL1A2 (100916041): collagen alpha-2(I) chain [K06236]
* PDGFD (100916102): platelet-derived growth factor D isoform X1 [K05450]
* CAV2 (100916483): caveolin-2 [K12958]
* ROCK1 (100916611): rho-associated protein kinase 1 isoform X1 [K04514; EC 2.7.11.39]
* IGF1R (100916673): insulin-like growth factor 1 receptor [K05087; EC 2.7.10.1]
* 100916712: LOW QUALITY PROTEIN: actin, cytoplasmic 2 [K05692]
* CAV1 (100916741): caveolin-1 isoform X1 [K06278]
* ROCK2 (100916865): rho-associated protein kinase 2 isoform X1 [K17388; EC 2.7.11.39]
* COL9A1 (100916999): collagen alpha-1(IX) chain [K08131]
* MET (100917007): hepatocyte growth factor receptor [K05099; EC 2.7.10.1]
* MYL2 (100917142): myosin regulatory light chain 2, ventricular/cardiac muscle isoform [K10351]
* PDGFRB (100917212): platelet-derived growth factor receptor beta [K05089; EC 2.7.10.1]
* PXN (100917237): paxillin [K05760]
* COL4A3 (100917328): collagen alpha-3(IV) chain [K06237]
* CCND1 (100917462): G1/S-specific cyclin-D1 [K04503]
* ACTN4 (100917501): alpha-actinin-4 isoform X1 [K05699]
* PDPK1 (100917568): 3-phosphoinositide-dependent protein kinase 1 isoform X1 [K06276; EC 2.7.11.1]
* COL4A4 (100917586): collagen alpha-4(IV) chain [K06237]
* SHC2 (100917745): SHC-transforming protein 2 isoform X1 [K17447]
* PDGFB (100917875): platelet-derived growth factor subunit B isoform X2 [K17386]
* MYL9 (100917897): myosin regulatory light polypeptide 9 [K12755]
* MYL7 (100917903): myosin regulatory light chain 2, atrial isoform [K12754]
* AKT1 (100917987): RAC-alpha serine/threonine-protein kinase [K04456; EC 2.7.11.1]
* MYLK4 (100918090): myosin light chain kinase family member 4 isoform X1 [K00907; EC 2.7.11.18]
* PIP5K1C (100918263): phosphatidylinositol 4-phosphate 5-kinase type-1 gamma isoform X1 [K00889; EC 2.7.1.68]
* CDC42 (100918370): cell division control protein 42 homolog isoform X1 [K04393]
* VEGFD (100918372): vascular endothelial growth factor D [K05449]
* VCL (100918576): vinculin isoform X1 [K05700]
* EMP2 (100918705): epithelial membrane protein 2 [K26256]
* IGF1 (100918816): insulin-like growth factor I isoform X1 [K05459]
* ACTB (100919051): actin, cytoplasmic 1 [K05692]
* ITGB4 (100919163): integrin beta-4 isoform X2 [K06525]
* PARVB (100919185): beta-parvin isoform X1 [K06275]
* VAV3 (100919264): guanine nucleotide exchange factor VAV3 [K05730]
* PAK4 (100919323): LOW QUALITY PROTEIN: serine/threonine-protein kinase PAK 4 [K05734; EC 2.7.11.1]
* 100919651: myosin regulatory light polypeptide 9 isoform X2 [K12757]
* RAC1 (100919657): ras-related C3 botulinum toxin substrate 1 isoform X1 [K04392]
* CHAD (100919960): chondroadherin [K06248]
* 100920097: myosin regulatory light chain 12B [K12757]
* RAP1B (100920135): ras-related protein Rap-1b [K07836]
* GSK3B (100920192): glycogen synthase kinase-3 beta isoform X1 [K03083; EC 2.7.11.26]
* COL9A3 (100920428): collagen alpha-3(IX) chain [K08131]
* ITGB7 (100920489): integrin beta-7 [K06590]
* PPP1CC (100920526): serine/threonine-protein phosphatase PP1-gamma catalytic subunit isoform X1 [K06269; EC 3.1.3.16]
* COL6A6 (100920576): collagen alpha-6(VI) chain [K06238]
* ZYX (100920660): zyxin isoform X1 [K06273]
* ITGB3 (100920734): integrin beta-3 [K06493]
* RASGRF1 (100920760): ras-specific guanine nucleotide-releasing factor 1 isoform X1 [K04349]
* COL9A2 (100920810): LOW QUALITY PROTEIN: collagen alpha-2(IX) chain [K08131]
* COL6A5 (100920836): collagen alpha-5(VI) chain isoform X1 [K06238]
* CCND3 (100921166): G1/S-specific cyclin-D3 isoform X1 [K10152]
* LAMC1 (100921255): laminin subunit gamma-1 [K05635]
* PARVG (100921275): gamma-parvin isoform X1 [K06275]
* RELN (100921360): reelin isoform X1 [K06249; EC 3.4.21.-]
* LAMC2 (100921523): laminin subunit gamma-2 [K06246]
* MAP2K1 (100921899): dual specificity mitogen-activated protein kinase kinase 1 isoform X1 [K04368; EC 2.7.12.2]
* RHOA (100921931): transforming protein RhoA [K04513]
* COL6A3 (100922222): collagen alpha-3(VI) chain isoform X1 [K06238]
* COL6A1 (100922223): collagen alpha-1(VI) chain [K06238]
* VEGFB (100922413): vascular endothelial growth factor B [K16858]
* CAV3 (100922621): caveolin-3 [K12959]
* CAPN2 (100922649): calpain-2 catalytic subunit [K03853; EC 3.4.22.53]
* LAMB3 (100922990): LOW QUALITY PROTEIN: laminin subunit beta-3 [K06244]
* FYN (100923088): tyrosine-protein kinase Fyn isoform X1 [K05703; EC 2.7.10.2]
* ITGA5 (100923187): integrin alpha-5 [K06484]
* BAD (100923199): bcl2-associated agonist of cell death isoform X1 [K02158]
* COL4A2 (100923249): collagen alpha-2(IV) chain [K06237]
* PARVA (100923457): alpha-parvin [K06275]
* COL4A1 (100923506): collagen alpha-1(IV) chain [K06237]
* CRKL (100923581): crk-like protein [K04438]
* FLNB (100923582): filamin-B isoform X1 [K27392]
* 100923807: actin, cytoplasmic type 5 [K05692]
* ITGA4 (100923854): integrin alpha-4 isoform X1 [K06483]
* PRKCB (100924022): protein kinase C beta type isoform X1 [K19662; EC 2.7.11.13]
* SPP1 (100924158): osteopontin [K06250]
* MAPK9 (100924267): mitogen-activated protein kinase 9 isoform X1 [K04440; EC 2.7.11.24]
* FLNA (100924343): filamin-A isoform X1 [K04437]
* LAMA2 (100924495): laminin subunit alpha-2 isoform X4 [K05637]
* LAMA5 (100924531): laminin subunit alpha-5 [K06240]
* PAK6 (100924604): serine/threonine-protein kinase PAK 6 [K05735; EC 2.7.11.1]
* ITGA9 (100924632): integrin alpha-9 [K06585]
* COL1A1 (100924667): collagen alpha-1(I) chain isoform X1 [K06236]
* RAC3 (100924669): ras-related C3 botulinum toxin substrate 3 isoform X1 [K07861]
* IBSP (100924685): bone sialoprotein 2 [K06253]
* ACTN1 (100924961): alpha-actinin-1 isoform X1 [K05699]
* PIK3R1 (100924976): phosphatidylinositol 3-kinase regulatory subunit alpha isoform X2 [K02649]
* PDGFA (100924985): platelet-derived growth factor subunit A isoform X1 [K04359]
* PDGFRA (100925116): platelet-derived growth factor receptor alpha isoform X2 [K04363; EC 2.7.10.1]
* MYLK3 (100925131): myosin light chain kinase 3 isoform X1 [K00907; EC 2.7.11.18]
* VTN (100925192): vitronectin [K06251]
* PPP1R12B (100925265): protein phosphatase 1 regulatory subunit 12B isoform X6 [K12329]
* AKT2 (100925440): RAC-beta serine/threonine-protein kinase [K04456; EC 2.7.11.1]
* PGF (100925473): placenta growth factor [K16859]
* TNC (100925562): tenascin isoform X1 [K06252]
* LAMA1 (100925578): laminin subunit alpha-1 [K05637]
* PIP5K1B (100925674): phosphatidylinositol 4-phosphate 5-kinase type-1 beta isoform X1 [K00889; EC 2.7.1.68]
* ITGA10 (100925712): integrin alpha-10 isoform X1 [K06586]
* LAMA4 (100926054): laminin subunit alpha-4 isoform X1 [K06241]
* VAV2 (100926184): guanine nucleotide exchange factor VAV2 isoform X1 [K05730]
* SRC (100926529): proto-oncogene tyrosine-protein kinase Src isoform X3 [K05704; EC 2.7.10.2]
* THBS1 (100926698): thrombospondin-1 [K16857]
* 100926699: serine/threonine-protein kinase PAK 3 isoform X1 [K05733; EC 2.7.11.1]
* EMP1 (100926849): epithelial membrane protein 1 [K26255]
* THBS4 (100926884): thrombospondin-4 [K04659]
* PIK3R2 (100926892): phosphatidylinositol 3-kinase regulatory subunit beta [K02649]
* SHC1 (100926921): SHC-transforming protein 1 isoform X4 [K06279]
* PPP1R12A (100926931): protein phosphatase 1 regulatory subunit 12A isoform X1 [K06270]
* MYL11 (100927147): myosin regulatory light chain 2, skeletal muscle isoform isoform X1 [K12758]
* ITGA7 (100927189): integrin alpha-7 isoform X2 [K06583]
* PTEN (100927199): phosphatidylinositol 3,4,5-trisphosphate 3-phosphatase and dual-specificity protein phosphatase PTEN [K01110; EC 3.1.3.16, 3.1.3.48, 3.1.3.67]
* SHC4 (100927458): SHC-transforming protein 4 isoform X1 [K17449]
* FN1 (100927509): fibronectin isoform X4 [K05717]
* PDGFC (100928148): platelet-derived growth factor C [K05450]
* XIAP (100928240): E3 ubiquitin-protein ligase XIAP [K04725; EC 2.3.2.27]
* ACTG1 (100928302): actin, cytoplasmic 2 [K05692]
* TLN2 (100928323): talin-2 [K06271]
* ITGA3 (100928379): integrin alpha-3 isoform X1 [K06482]
* GRB2 (100928380): growth factor receptor-bound protein 2 [K04364]
* DIAPH1 (100928413): protein diaphanous homolog 1 isoform X1 [K05740]
* MAPK10 (100928480): mitogen-activated protein kinase 10 isoform X1 [K04440; EC 2.7.11.24]
* VEGFC (100928742): vascular endothelial growth factor C [K05449]
* PAK1 (100928883): serine/threonine-protein kinase PAK 1 [K04409; EC 2.7.11.1]
* THBS3 (100928896): thrombospondin-3 isoform X1 [K04659]
* ITGAV (100929053): integrin alpha-V [K06487]
* LAMB1 (100929086): laminin subunit beta-1 [K05636]
* KDR (100929091): vascular endothelial growth factor receptor 2 [K05098; EC 2.7.10.1]
* ITGA11 (100929099): integrin alpha-11 [K06587]
* 100929168: ras-like protein [K02833]
* ITGA6 (100929219): integrin alpha-6 isoform X1 [K06485]
* PIK3CB (100929811): phosphatidylinositol 4,5-bisphosphate 3-kinase catalytic subunit beta isoform [K00922; EC 2.7.1.153]
* ITGA1 (100929969): integrin alpha-1 [K06480]
* TNN (100930095): tenascin-N [K06252]
* LAMB4 (100930114): laminin subunit beta-4 isoform X1 [K06245]
* TNR (100930353): tenascin-R isoform X1 [K06252]
* FLT1 (100930426): vascular endothelial growth factor receptor 1 [K05096; EC 2.7.10.1]
* PPP1CB (100930570): serine/threonine-protein phosphatase PP1-beta catalytic subunit [K06269; EC 3.1.3.16]
* CTNNB1 (100930636): catenin beta-1 isoform X1 [K02105]
* PIP5K1A (100930714): phosphatidylinositol 4-phosphate 5-kinase type-1 alpha [K00889; EC 2.7.1.68]
* MAPK8 (100930815): mitogen-activated protein kinase 8 isoform X1 [K04440; EC 2.7.11.24]
* SOS1 (100931009): son of sevenless homolog 1 isoform X2 [K03099]
* 100931469: laminin subunit beta-2 [K06243]
* COL4A5 (100931618): collagen alpha-5(IV) chain [K06237]
* VASP (100931658): vasodilator-stimulated phosphoprotein isoform X1 [K06274]
* ITGB8 (100931776): integrin beta-8 isoform X1 [K06591]
* MYL5 (100931952): myosin light chain 5 isoform X1 [K12753]
* ITGA2B (100932021): integrin alpha-IIb [K06476]
* PIK3CA (100932099): phosphatidylinositol 4,5-bisphosphate 3-kinase catalytic subunit alpha isoform [K00922; EC 2.7.1.153]
* FLT4 (100932306): vascular endothelial growth factor receptor 3 [K05097; EC 2.7.10.1]
* RAC2 (100932383): ras-related C3 botulinum toxin substrate 2 [K07860]
* TNXB (100932708): tenascin-X isoform X1 [K06252]
* PAK5 (100932749): serine/threonine-protein kinase PAK 5 [K05736; EC 2.7.11.1]
* SOS2 (100932999): son of sevenless homolog 2 isoform X1 [K03099]
* PTK2 (100933019): focal adhesion kinase 1 isoform X6 [K05725; EC 2.7.10.2]
* TLN1 (100933116): talin-1 [K06271]
* 100933131: baculoviral IAP repeat-containing protein 3 isoform X1 [K16060]
* EGF (100933169): pro-epidermal growth factor isoform X1 [K04357]
* COL6A2 (100933417): LOW QUALITY PROTEIN: collagen alpha-2(VI) chain [K06238]
* VWF (100933673): von Willebrand factor [K03900]
* VAV1 (100933888): proto-oncogene vav isoform X1 [K05730]
* LAMA3 (100934145): laminin subunit alpha-3 isoform X1 [K06240]
* MAPK3 (100934330): mitogen-activated protein kinase 3 [K04371; EC 2.7.11.24]
* COMP (100934583): cartilage oligomeric matrix protein [K04659]
* BCL2 (100934666): apoptosis regulator Bcl-2 [K02161]
* BRAF (100934801): serine/threonine-protein kinase B-raf isoform X1 [K04365; EC 2.7.11.1]
* ARHGAP35 (100935037): LOW QUALITY PROTEIN: rho GTPase-activating protein 35 [K05732]
* LAMC3 (100935179): laminin subunit gamma-3 isoform X1 [K06247]
* RAF1 (100935202): RAF proto-oncogene serine/threonine-protein kinase isoform X2 [K04366; EC 2.7.11.1]
* PRKCG (100935225): protein kinase C gamma type [K19663; EC 2.7.11.13]
* PIK3R3 (100935230): phosphatidylinositol 3-kinase regulatory subunit gamma isoform X1 [K02649]
* RAP1A (100935403): ras-related protein Rap-1A isoform X2 [K04353]
* ITGA2 (105749727): integrin alpha-2 [K06481]
* PIK3CD (105749979): phosphatidylinositol 4,5-bisphosphate 3-kinase catalytic subunit delta isoform [K00922; EC 2.7.1.153]
* 111719421: laminin subunit beta-2-like [K06243]
* 111721183: collagen alpha-4(VI) chain-like [K06238]
* 111721579: vascular endothelial growth factor receptor kdr-like [K05096; EC 2.7.10.1]
* HRAS (116419913): GTPase HRas [K02833]
* BCAR1 (116420956): breast cancer anti-estrogen resistance protein 1 [K05726]
* 116422035: platelet-derived growth factor subunit A-like [K04359]
* PPP1R12C (116422717): protein phosphatase 1 regulatory subunit 12C [K17457]
* CRK (116423462): adapter molecule crk isoform X1 [K04438]
* JUN (116423739): transcription factor AP-1 [K04448]

Compounds on the reference map, across all species
1-Phosphatidyl-D-myo-inositol 4,5-bisphosphate; Phosphatidylinositol-3,4,5-trisphosphate

Related pathways
* MAPK signaling pathway; Cytokine-cytokine receptor interaction; Phosphatidylinositol signaling system; Cell cycle; PI3K-Akt signaling pathway; Wnt signaling pathway; ECM-receptor interaction; Regulation of actin cytoskeleton
